Organism: Frieseomelitta varia. Proteins placed by automatic annotation (unreviewed entries).

Sub-pathway: sn-glycerol 3-phosphate from glycerol
Step 1 of 1: glycerol kinase (EC 2.7.1.30). Genes: E2986_05589 (A0A833RWR4)
  glycerol + ATP = sn-glycerol 3-phosphate + ADP + H(+) [RHEA:21644]

Not placed at a step:
Other members. Genes: E2986_00709 (A0A833RIW1), E2986_05188 (A0A833SID0), E2986_07884 (A0A833VM32)

Pathway: glycerol degradation via glycerol kinase pathway (polyol metabolism) in Frieseomelitta varia.
